Glycolysis / Gluconeogenesis - Bubalus kerabau (carabao)
KEGG pathway bke00010
Organism: Bubalus kerabau (carabao) (Eukaryotes > Animals > Mammals > Artiodactyla)
The steps and any description are KEGG's general ones. This genome's genes are matched to them by orthology.
Only part of this genome's gene assignments is listed here.
Class: Metabolism > Carbohydrate metabolism

[Glycolysis (Embden-Meyerhof pathway), glucose => pyruvate (module M00001, complete in this genome)]
(1) alpha-D-Glucose => alpha-D-Glucose 6-phosphate. ATP + alpha-D-Glucose <=> ADP + alpha-D-Glucose 6-phosphate (R01786, EC 2.7.1.1, 2.7.1.2). Catalysed by hexokinase: HKDC1 (129619637), HK1 (129619647), HK2 (129622821), HK3 (129642133); glucokinase: GCK (129658346). Alternatively: alpha-D-Glucose + ADP <=> alpha-D-Glucose 6-phosphate + AMP (R09085, EC 2.7.1.147). Catalysed by ADP-dependent glucokinase: ADPGK (129621004).
(2) alpha-D-Glucose 6-phosphate <=> D-Fructose 6-phosphate (R13199, EC 5.3.1.9). Catalysed by glucose-6-phosphate isomerase: GPI (129631106).
(3) D-Fructose 6-phosphate => D-Fructose 1,6-bisphosphate. ATP + D-Fructose 6-phosphate <=> ADP + D-Fructose 1,6-bisphosphate (R00756, EC 2.7.1.11). Catalysed by 6-phosphofructokinase 1: PFKP (129625619), PFKL (129644251), PFKM (129652906).
(4) D-Fructose 1,6-bisphosphate <=> Glycerone phosphate + D-Glyceraldehyde 3-phosphate (R01068, EC 4.1.2.13). Catalysed by fructose-bisphosphate aldolase, class I: ALDOA (129637294), ALDOB (129650554), ALDOC (129651373).
(5) Glycerone phosphate <=> D-Glyceraldehyde 3-phosphate. D-Glyceraldehyde 3-phosphate <=> Glycerone phosphate (R01015, EC 5.3.1.1). Catalysed by triosephosphate isomerase (TIM): TPI1 (129644029).
(6) D-Glyceraldehyde 3-phosphate <=> 3-Phospho-D-glyceroyl phosphate. D-Glyceraldehyde 3-phosphate + Orthophosphate + NAD+ <=> 3-Phospho-D-glyceroyl phosphate + NADH + H+ (R01061, EC 1.2.1.12). Catalysed by glyceraldehyde 3-phosphate dehydrogenase (phosphorylating): GAPDH (129643879); glyceraldehyde-3-phosphate dehydrogenase (phosphorylating), spermatogenic: GAPDHS (129631300).
(7) 3-Phospho-D-glyceroyl phosphate <=> 3-Phospho-D-glycerate. ATP + 3-Phospho-D-glycerate <=> ADP + 3-Phospho-D-glyceroyl phosphate (R01512, EC 2.7.2.3). Catalysed by phosphoglycerate kinase: PGK1 (129638608), PGK2 (129647580).
(8) 3-Phospho-D-glycerate <=> 2-Phospho-D-glycerate. 2-Phospho-D-glycerate <=> 3-Phospho-D-glycerate (R01518, EC 5.4.2.11). Catalysed by 2,3-bisphosphoglycerate-dependent phosphoglycerate mutase: PGAM2 (129634782), PGAM1 (129636984), 129650126; bisphosphoglycerate/phosphoglycerate mutase: BPGM (129659526).
(9) 2-Phospho-D-glycerate <=> Phosphoenolpyruvate. 2-Phospho-D-glycerate <=> Phosphoenolpyruvate + H2O (R00658, EC 4.2.1.11). Catalysed by enolase 1/2/3: ENO2 (129641357), ENO3 (129649397), ENO1 (129653089); enolase 4: ENO4 (129636638).
(10) Phosphoenolpyruvate => Pyruvate. ATP + Pyruvate <=> ADP + Phosphoenolpyruvate (R00200, EC 2.7.1.40). Catalysed by pyruvate kinase: PKM (129620997); pyruvate kinase isozymes R/L: PKLR (129655899).

[Gluconeogenesis, oxaloacetate => fructose-6P (module M00003, complete in this genome)]
(1) Oxaloacetate => Phosphoenolpyruvate. GTP + Oxaloacetate <=> GDP + Phosphoenolpyruvate + CO2 (R00431, EC 4.1.1.32). Catalysed by phosphoenolpyruvate carboxykinase (GTP): PCK2 (129621046), PCK1 (129625024). Alternatively: ITP + Oxaloacetate <=> IDP + Phosphoenolpyruvate + CO2 (R00726, EC 4.1.1.32). Catalysed by phosphoenolpyruvate carboxykinase (GTP): PCK2, PCK1.
(2) Phosphoenolpyruvate <=> 2-Phospho-D-glycerate. Reaction R00658 (ENO2, ENO3, ENO1, ENO4), as in step 9 of module M00001.
(3) 2-Phospho-D-glycerate <=> 3-Phospho-D-glycerate. Reaction R01518 (PGAM2, PGAM1, 129650126, BPGM), as in step 8 of module M00001.
(4) 3-Phospho-D-glycerate <=> 3-Phospho-D-glyceroyl phosphate. Reaction R01512 (PGK1, PGK2), as in step 7 of module M00001.
(5) 3-Phospho-D-glyceroyl phosphate <=> D-Glyceraldehyde 3-phosphate. Reaction R01061 (GAPDH, GAPDHS), as in step 6 of module M00001.
(6) D-Glyceraldehyde 3-phosphate <=> Glycerone phosphate. Reaction R01015 (TPI1), as in step 5 of module M00001.
(7) Glycerone phosphate + D-Glyceraldehyde 3-phosphate <=> D-Fructose 1,6-bisphosphate. Reaction R01068 (ALDOA, ALDOB, ALDOC), as in step 4 of module M00001.
(8) D-Fructose 1,6-bisphosphate => D-Fructose 6-phosphate. D-Fructose 1,6-bisphosphate + H2O <=> D-Fructose 6-phosphate + Orthophosphate (R00762, EC 3.1.3.11). Catalysed by fructose-1,6-bisphosphatase I: FBP2 (129650471), FBP1 (129651685).

[Pyruvate oxidation, pyruvate => acetyl-CoA (module M00307, complete in this genome)]
(1) Pyruvate + Thiamin diphosphate => 2-(alpha-Hydroxyethyl)thiamine diphosphate. Pyruvate + Thiamin diphosphate <=> 2-(alpha-Hydroxyethyl)thiamine diphosphate + CO2 (R00014, EC 1.2.4.1). Catalysed by pyruvate dehydrogenase E1 component subunit alpha: PDHA1 (129639942), PDHA2 (129657487); pyruvate dehydrogenase E1 component subunit beta: PDHB (129634979).
(2) 2-(alpha-Hydroxyethyl)thiamine diphosphate + Enzyme N6-(lipoyl)lysine <=> [Dihydrolipoyllysine-residue acetyltransferase] S-acetyldihydrolipoyllysine + Thiamin diphosphate (R03270, EC 1.2.4.1). Catalysed by pyruvate dehydrogenase E1 component subunit alpha: PDHA1, PDHA2; pyruvate dehydrogenase E1 component subunit beta: PDHB.
(3) [Dihydrolipoyllysine-residue acetyltransferase] S-acetyldihydrolipoyllysine <=> Acetyl-CoA + Enzyme N6-(dihydrolipoyl)lysine. Acetyl-CoA + Enzyme N6-(dihydrolipoyl)lysine <=> CoA + [Dihydrolipoyllysine-residue acetyltransferase] S-acetyldihydrolipoyllysine (R02569, EC 2.3.1.12). Catalysed by pyruvate dehydrogenase E2 component (dihydrolipoyllysine-residue acetyltransferase): DLAT (129628533).
* Alternative to steps 1-3: Pyruvate => Acetyl-CoA. Pyruvate + CoA + NAD+ <=> Acetyl-CoA + CO2 + NADH + H+ (R00209, EC 1.2.1.104). Catalysed by pyruvate dehydrogenase E1 component subunit alpha: PDHA1, PDHA2; pyruvate dehydrogenase E1 component subunit beta: PDHB; dihydrolipoyl dehydrogenase: DLD (129659148); pyruvate dehydrogenase E2 component (dihydrolipoyllysine-residue acetyltransferase): DLAT.
(4) Enzyme N6-(dihydrolipoyl)lysine <=> Enzyme N6-(lipoyl)lysine. Enzyme N6-(dihydrolipoyl)lysine + NAD+ <=> Enzyme N6-(lipoyl)lysine + NADH + H+ (R07618, EC 1.8.1.4). Catalysed by dihydrolipoyl dehydrogenase: DLD.

[Further reactions]
* alpha-D-Glucose <=> beta-D-Glucose (R01602, EC 5.1.3.3). Catalysed by aldose 1-epimerase: GALM (129622931).
* beta-D-Glucose => beta-D-Glucose 6-phosphate. ATP + beta-D-Glucose <=> ADP + beta-D-Glucose 6-phosphate (R01600, EC 2.7.1.1, 2.7.1.2). Catalysed by hexokinase: HKDC1, HK1, HK2, HK3; glucokinase: GCK.
* beta-D-Glucose <=> beta-D-Glucose 6-phosphate. beta-D-Glucose + ADP <=> beta-D-Glucose 6-phosphate + AMP (R09086, EC 2.7.1.147). Catalysed by ADP-dependent glucokinase: ADPGK.
* alpha-D-Glucose 6-phosphate => alpha-D-Glucose. alpha-D-Glucose 6-phosphate + H2O <=> alpha-D-Glucose + Orthophosphate (R01788, EC 3.1.3.9). Catalysed by glucose-6-phosphatase: G6PC2 (129647701), G6PC3 (129648922), G6PC1 (129651198).
* alpha-D-Glucose 6-phosphate <=> beta-D-Glucose 6-phosphate (R02739, EC 5.3.1.9). Catalysed by glucose-6-phosphate isomerase: GPI.
* alpha-D-Glucose 6-phosphate <=> beta-D-Fructose 6-phosphate (R02740, EC 5.3.1.9). Catalysed by glucose-6-phosphate isomerase: GPI.
* 3-Phospho-D-glyceroyl phosphate <=> 2,3-Bisphospho-D-glycerate (R01662, EC 5.4.2.4). Catalysed by bisphosphoglycerate/phosphoglycerate mutase: BPGM.
* 2,3-Bisphospho-D-glycerate <=> 3-Phospho-D-glycerate. 2,3-Bisphospho-D-glycerate + Protein histidine <=> 3-Phospho-D-glycerate + Protein N(tau)-phospho-L-histidine (R01516, EC 5.4.2.11). Catalysed by bisphosphoglycerate/phosphoglycerate mutase: BPGM.
* 2,3-Bisphospho-D-glycerate => 2-Phospho-D-glycerate. 2,3-Bisphospho-D-glycerate + H2O <=> 2-Phospho-D-glycerate + Orthophosphate (R09532, EC 3.1.3.80). Catalysed by multiple inositol-polyphosphate phosphatase / 2,3-bisphosphoglycerate 3-phosphatase: MINPP1 (129636465).
* Acetate => Acetyl-CoA. ATP + Acetate + CoA <=> AMP + Diphosphate + Acetyl-CoA (R00235, EC 6.2.1.1). Catalysed by acetyl-CoA synthetase: ACSS1 (129625595), ACSS2 (129625873).
* Acetaldehyde <=> Acetate. Acetaldehyde + NAD+ + H2O <=> Acetate + NADH + H+ (R00710, EC 1.2.1.3). Catalysed by aldehyde dehydrogenase (NAD+): ALDH2 (129630135), ALDH3A2 (129649208), ALDH1B1 (129650278); aldehyde dehydrogenase family 9 member A1: ALDH9A1 (129656568); aldehyde dehydrogenase family 7 member A1: ALDH7A1 (129629016).
* Acetaldehyde <=> Acetate. Acetaldehyde + NADP+ + H2O <=> Acetate + NADPH + H+ (R00711, EC 1.2.1.5). Catalysed by aldehyde dehydrogenase (NAD(P)+): ALDH3A1 (129651299), ALDH3B1 (129652249), 129652251.
* (S)-Lactate <=> Pyruvate. (S)-Lactate + NAD+ <=> Pyruvate + NADH + H+ (R00703, EC 1.1.1.27). Catalysed by L-lactate dehydrogenase: LDHAL6B (129620199), LDHB (129646018), 129646289, LDHA (129652569), 129652570.
* Ethanol <=> Acetaldehyde. Ethanol + NADP+ <=> Acetaldehyde + NADPH + H+ (R00746, EC 1.1.1.2). Catalysed by alcohol dehydrogenase (NADP+): AKR1A1 (129655518).
* Ethanol <=> Acetaldehyde. Ethanol + NAD+ <=> Acetaldehyde + NADH + H+ (R00754, EC 1.1.1.1). Catalysed by S-(hydroxymethyl)glutathione dehydrogenase / alcohol dehydrogenase: ADH5 (129657513); alcohol dehydrogenase 6: 129657160; alcohol dehydrogenase 4: ADH4 (129657387).
* D-Glucose 1-phosphate <=> alpha-D-Glucose 6-phosphate (R00959, EC 5.4.2.2). Catalysed by phosphoglucomutase: PGM1 (129655332); phosphoglucomutase / phosphopentomutase: PGM2 (129657765).

[Modules complete in this genome]
* Glycolysis, core module involving three-carbon compounds (M00002)
* Gluconeogenesis, oxaloacetate => fructose-6P (M00003)
* Glycolysis (Embden-Meyerhof pathway), glucose => pyruvate (M00001)
* Pyruvate oxidation, pyruvate => acetyl-CoA (M00307)
